EMBL GEMs Psychroserpens burtonensis DSM 12212: Amino acids and related molecules
Organism: Psychroserpens burtonensis DSM 12212
9 reactions and 5 genes.
The model file names no subsystems; reactions are grouped by the subsystem or pathway that their identifiers have in BiGG, VMH, KEGG or MetaCyc, so a group may be only a fragment of its pathway.

1. Dihydroxy acid dehydratase  2 3 dihydroxy 3 methylpentanoate (DHAD3)
   (R)-2,3-Dihydroxy-3-methylpentanoate -> H2O + R 2 Oxo 3 methylpentanoate  (cytosol)

2. Isoleucine dehydrogenase (ILEDHr), EC 1.4.1.20, 1.4.1.9
   H2O + L-Isoleucine + NAD+ <-> H+ + NADH + Ammonium + R 2 Oxo 3 methylpentanoate  (cytosol)
   Genes: WP_028872050.1

3. Imidazole glycerol 3 phosphate synthase (IG3PS_1), EC 2.4.2.-, 4.1.3.-, 4.3.2.
   L-Glutamine + 5-[(5-phospho-1-deoxyribulos-1-ylamino)methylideneamino]-1-(5-phosphoribosyl)imidazole-4-carboxamide -> 5-Amino-1-(5-Phospho-D-ribosyl)imidazole-4-carboxamide + D-erythro-1-(Imidazol-4-yl)glycerol 3-phosphate + L-Glutamate + 2 H+  (cytosol)
   Genes: WP_028870953.1

4. Imidazolonepropionase (IZPN_1), EC 3.5.2, 3.5.2.7
   H2O + 4-Imidazolone-5-propanoate -> N-Formimidoyl-L-glutamate  (cytosol)
   Genes: WP_028871247.1

5. Methylmalonate semialdehyde dehydrogenase  acylating (MMSDHir)
   CoA + NAD+ + S Methylmalonate semialdehyde -> CO2 + NADH + Propanoyl-CoA  (cytosol)

6. O succinylhomoserine lyase  methanethiol (SHSL3), EC 4.2.99.9
   O-Succinyl-L-homoserine + Methanethiol -> H+ + L-Methionine + Succinate  (cytosol)

7. L methionine S oxide reductase  H2O2 (METSR_S2)
   Hydrogen peroxide + L-Methionine -> H2O + L Methionine S oxide  (cytosol)
   Genes: WP_028872127.1

8. L methionine S oxide reductase  trdrd (METSR_S1), EC 1.8.4.13, 1.8.4.14
   Reduced thioredoxin + L Methionine S oxide -> H2O + L-Methionine + Oxidized thioredoxin  (cytosol)
   Genes: WP_028872127.1

9. Tryptophanase  L cysteine (TRPAS1), EC 4.4.1.1, 4.4.1.28, 4.4.1.8
   L-Cysteine + H2O -> H+ + Hydrogen sulfide + Ammonium + Pyruvate  (cytosol)
   Genes: WP_028870740.1